Bipolaris sorokiniana CarveFungi after stoichiometry correction (JorgeAEP/JorgeEspejel_MasterThesis): Citrate cycle (TCA cycle)
Organism: Bipolaris sorokiniana
11 reactions and 12 genes.
The model file names no subsystems; reactions are grouped by the subsystem or pathway that their identifiers have in BiGG, VMH, KEGG or MetaCyc, so a group may be only a fragment of its pathway.

1. (S)-malate:NAD+ oxidoreductase (1.1.1.37|1.1.1.299)
   (S)-malate + NAD(1-) ⇌ H+ + NADH(2-) + oxaloacetate(2-)  (mitochondrion)
   Genes: XP_007696587.1 or XP_007701570.1

2. acetyl-CoA:oxaloacetate C-acetyltransferase (thioester-hydrolysing) (2.3.3.1|2.3.3.3|2.3.3.16)
   acetyl-CoA(4-) + H2O + oxaloacetate(2-) → citrate(3-) + coenzyme A(4-) + H+  (mitochondrion)
   Genes: XP_007694634.1 or XP_007705145.1

3. citrate hydro-lyase (cis-aconitate-forming) (4.2.1.3)
   citrate(3-) → cis-aconitate(3-) + H2O  (mitochondrion)
   Genes: XP_007704313.1

4. isocitrate hydro-lyase (cis-aconitate-forming) (4.2.1.3)
   cis-aconitate(3-) + H2O ⇌ isocitric acid  (mitochondrion)
   Genes: XP_007704313.1

5. isocitrate:NAD+ oxidoreductase (decarboxylating) (1.1.1.41|1.1.1.286)
   isocitric acid + NAD(1-) → 2-oxoglutarate + CO2 + NADH(2-)  (mitochondrion)
   Genes: XP_007701617.1 or XP_007702395.1

6. acetyl-CoA:oxaloacetate C-acetyltransferase [(pro-S)-carboxymethyl-forming. ADP-phosphorylating] (2.3.3.8)
   ATP(4-) + citrate(3-) + coenzyme A(4-) → acetyl-CoA(4-) + ADP(3-) + oxaloacetate(2-) + phosphate  (cytosol)
   Genes: XP_007702800.1

7. (S)-malate:NAD+ oxidoreductase (1.1.1.37|1.1.1.299)
   (S)-malate + NAD(1-) ⇌ H+ + NADH(2-) + oxaloacetate(2-)  (cytosol)
   Genes: XP_007696587.1 or XP_007701570.1

8. (S)-malate hydro-lyase (fumarate-forming) (4.2.1.2)
   fumarate(2-) + H2O → (S)-malate  (cytosol)
   Genes: XP_007697763.1

9. Succinate:CoA ligase (ADP-forming) (6.2.1.5)
   ADP(3-) + phosphate + succinyl-CoA → ATP(4-) + coenzyme A(4-) + succinate(2-)  (mitochondrion)
   Genes: XP_007694827.1

10. Complex II (1.3.5.1), EC 1.3.5.4
   ubiquinone-6 + succinate(2-) → fumarate(2-) + ubiquinol-6  (mitochondrion)
   Genes: XP_007701408.1

11. Pyruvate:carbon-dioxide ligase (ADP-forming) (6.4.1.1)
   ATP(4-) + hydrogencarbonate + pyruvate → ADP(3-) + H+ + oxaloacetate(2-) + phosphate  (cytosol)
   Genes: XP_007702113.1

Genes: XP_007696587.1, XP_007701570.1, XP_007701617.1, XP_007702395.1, XP_007701408.1, XP_007694634.1, XP_007705145.1, XP_007702800.1, XP_007697763.1, XP_007704313.1, XP_007694827.1, XP_007702113.1